FAD biosynthesis in Pseudomonas batumici

Class: Cofactor biosynthesis. Proteins placed by automatic annotation (unreviewed entries).

Sub-pathway: FAD from FMN
Step 1 of 1: FAD synthase (EC 2.7.7.2); riboflavin kinase (EC 2.7.1.26). Genes: UCMB321_4709 (A0A0C2I8P8)
  FMN + ATP + H(+) = FAD + diphosphate [RHEA:17237]
  riboflavin + ATP = FMN + ADP + H(+) [RHEA:14357]
